IMP biosynthesis via de novo pathway in Papillibacter cinnamivorans DSM 12816

Class: Purine metabolism. Proteins placed by automatic annotation (unreviewed entries).

Sub-pathway: IMP from 5-formamido-1-(5-phospho-D-ribosyl)imidazole-4-carboxamide
Step 1 of 1: IMP cyclohydrolase (EC 3.5.4.10); phosphoribosylaminoimidazolecarboxamide formyltransferase (EC 2.1.2.3). Genes: purH (SAMN02745168_0885, A0A1W1Z3B3)
  IMP + H2O = 5-formamido-1-(5-phospho-D-ribosyl)imidazole-4-carboxamide [RHEA:18445]
  (6R)-10-formyltetrahydrofolate + 5-amino-1-(5-phospho-beta-D-ribosyl)imidazole-4-carboxamide = 5-formamido-1-(5-phospho-D-ribosyl)imidazole-4-carboxamide + (6S)-5,6,7,8-tetrahydrofolate [RHEA:22192]

Sub-pathway: N(1)-(5-phospho-D-ribosyl)glycinamide from 5-phospho-alpha-D-ribose 1-diphosphate
Step 1 of 2: amidophosphoribosyltransferase (EC 2.4.2.14). Genes: purF (SAMN02745168_0192, A0A1W2CSL8)
  5-phospho-beta-D-ribosylamine + L-glutamate + diphosphate = 5-phospho-alpha-D-ribose 1-diphosphate + L-glutamine + H2O [RHEA:14905]
Step 2 of 2: phosphoribosylamine--glycine ligase (EC 6.3.4.13). Genes: purD (SAMN02745168_0886, A0A1W1Z2B5)
  5-phospho-beta-D-ribosylamine + glycine + ATP = N(1)-(5-phospho-beta-D-ribosyl)glycinamide + ADP + phosphate + H(+) [RHEA:17453]

Sub-pathway: N(2)-formyl-N(1)-(5-phospho-D-ribosyl)glycinamide from N(1)-(5-phospho-D-ribosyl)glycinamide (10-formyl THF route)
Step 1 of 1: phosphoribosylglycinamide formyltransferase 1 (EC 2.1.2.2). Genes: purN (SAMN02745168_0884, A0A1W1Z2P6)
  N(1)-(5-phospho-beta-D-ribosyl)glycinamide + (6R)-10-formyltetrahydrofolate = N(2)-formyl-N(1)-(5-phospho-beta-D-ribosyl)glycinamide + (6S)-5,6,7,8-tetrahydrofolate + H(+) [RHEA:15053]

Sub-pathway: 5-amino-1-(5-phospho-D-ribosyl)imidazole from N(2)-formyl-N(1)-(5-phospho-D-ribosyl)glycinamide
Step 2 of 2: phosphoribosylformylglycinamidine cyclo-ligase (EC 6.3.3.1). Genes: purM (SAMN02745168_0883, A0A1W1Z2N4)
  2-formamido-N(1)-(5-O-phospho-beta-D-ribosyl)acetamidine + ATP = 5-amino-1-(5-phospho-beta-D-ribosyl)imidazole + ADP + phosphate + H(+) [RHEA:23032]

Sub-pathway: 5-amino-1-(5-phospho-D-ribosyl)imidazole-4-carboxylate from 5-amino-1-(5-phospho-D-ribosyl)imidazole (N5-CAIR route)
Step 2 of 2: 5-(carboxyamino)imidazole ribonucleotide mutase (EC 5.4.99.18). Genes: purE (SAMN02745168_0881, A0A1W1Z247)
  5-carboxyamino-1-(5-phospho-D-ribosyl)imidazole + H(+) = 5-amino-1-(5-phospho-D-ribosyl)imidazole-4-carboxylate [RHEA:13193]

Sub-pathway: 5-amino-1-(5-phospho-D-ribosyl)imidazole-4-carboxamide from 5-amino-1-(5-phospho-D-ribosyl)imidazole-4-carboxylate
Step 1 of 2: phosphoribosylaminoimidazolesuccinocarboxamide synthase (EC 6.3.2.6). Genes: purC (SAMN02745168_0882, A0A1W1Z2F0)
  5-amino-1-(5-phospho-D-ribosyl)imidazole-4-carboxylate + L-aspartate + ATP = (2S)-2-[5-amino-1-(5-phospho-beta-D-ribosyl)imidazole-4-carboxamido]succinate + ADP + phosphate + 2 H(+) [RHEA:22628]
Step 2 of 2: adenylosuccinate lyase (EC 4.3.2.2). Genes: SAMN02745168_1270 (A0A1W1ZPU3)
  N(6)-(1,2-dicarboxyethyl)-AMP = fumarate + AMP [RHEA:16853]
  (2S)-2-[5-amino-1-(5-phospho-beta-D-ribosyl)imidazole-4-carboxamido]succinate = 5-amino-1-(5-phospho-beta-D-ribosyl)imidazole-4-carboxamide + fumarate [RHEA:23920]
